Organism: Helicobacter canadensis MIT 98-5491
Category: Metabolite Pathway / Metabolic
Propagated by homology from SMP0000992

Description
The biosynthesis of threonine starts with L-aspartic acid being phosphorylated by an ATP driven Aspartate kinase resulting in an a release of an ADP and an L-aspartyl-4-phosphate. This compound interacts with a hydrogen ion through an NADPH driven aspartate semialdehyde dehydrogenase resulting in the release of a phosphate, an NADP and a L-aspartate-semialdehyde.The latter compound interacts with a hydrogen ion through a NADPH driven aspartate kinase / homoserine dehydrogenase resulting in the release of an NADP and a L-homoserine. L-homoserine is phosphorylated through an ATP driven homoserine kinase resulting in the release of an ADP, a hydrogen ion and a O-phosphohomoserine. The latter compound then interacts with a water molecule threonine synthase resulting in the release of a phosphate and an L-threonine.

Genes in the diagram
lysC, asd, thrB, thrC, dapA

Compounds and other labels in the diagram
Adenosine diphosphate; Adenosine triphosphate; Aspartate; Hydrogen Ion; L-2,3-Dihydrodipicolinate; L-Aspartate-semialdehyde; L-Aspartic acid; L-Aspartyl-4-phosphate; L-Homoserine; L-Threonine; NADP; NADPH; O-Phosphohomoserine; Phosphate; Pyruvic acid; Water

Pathway: Secondary Metabolites: Threonine Biosynthesis from Aspartate (SMP0448671)